Organism: Maribacter hydrothermalis. Proteins placed by automatic annotation (unreviewed entries).

Sub-pathway: glycine from L-serine
Step 1 of 1: glycine hydroxymethyltransferase (EC 2.1.2.1). Genes: glyA (A9200_04050, A0A1B7Z830)
  (6R)-5,10-methylene-5,6,7,8-tetrahydrofolate + glycine + H2O = (6S)-5,6,7,8-tetrahydrofolate + L-serine [RHEA:15481]

Pathway: glycine biosynthesis (amino-acid biosynthesis) in Maribacter hydrothermalis.
